Lysine biosynthesis - Capillimicrobium parvum
KEGG pathway sbae00300
Organism: Capillimicrobium parvum (Prokaryotes > Bacteria > Actinomycetota > Capillimicrobium)
Genes are placed on KEGG's reference pathway by orthology. The organism may not use every step.
Class: Metabolism > Amino acid metabolism

Lysine biosynthesis, succinyl-DAP pathway, aspartate => lysine (module M00016, complete in this genome)
(1) L-Aspartate => 4-Phospho-L-aspartate. ATP + L-Aspartate <=> ADP + 4-Phospho-L-aspartate (R00480, EC 2.7.2.4). Catalysed by aspartate kinase: ask (DSM104329_00932).
(2) 4-Phospho-L-aspartate => L-Aspartate 4-semialdehyde. L-Aspartate 4-semialdehyde + Orthophosphate + NADP+ <=> 4-Phospho-L-aspartate + NADPH + H+ (R02291, EC 1.2.1.11). Catalysed by aspartate-semialdehyde dehydrogenase: asd (DSM104329_00933).
(3) L-Aspartate 4-semialdehyde => (2S,4S)-4-Hydroxy-2,3,4,5-tetrahydrodipicolinate. L-Aspartate 4-semialdehyde + Pyruvate <=> (2S,4S)-4-Hydroxy-2,3,4,5-tetrahydrodipicolinate + H2O (R10147, EC 4.3.3.7). Catalysed by 4-hydroxy-tetrahydrodipicolinate synthase: dapA_1 (DSM104329_01675), dapA_2 (DSM104329_03129).
(4) (2S,4S)-4-Hydroxy-2,3,4,5-tetrahydrodipicolinate => 2,3,4,5-Tetrahydrodipicolinate. 2,3,4,5-Tetrahydrodipicolinate + NAD+ + H2O <=> (2S,4S)-4-Hydroxy-2,3,4,5-tetrahydrodipicolinate + NADH + H+ (R04198, EC 1.17.1.8). Catalysed by 4-hydroxy-tetrahydrodipicolinate reductase: dapB (DSM104329_03135). Alternatively: 2,3,4,5-Tetrahydrodipicolinate + NADP+ + H2O <=> (2S,4S)-4-Hydroxy-2,3,4,5-tetrahydrodipicolinate + NADPH + H+ (R04199, EC 1.17.1.8). Catalysed by 4-hydroxy-tetrahydrodipicolinate reductase: dapB.
(5) 2,3,4,5-Tetrahydrodipicolinate => N-Succinyl-2-L-amino-6-oxoheptanedioate. Succinyl-CoA + 2,3,4,5-Tetrahydrodipicolinate + H2O <=> CoA + N-Succinyl-2-L-amino-6-oxoheptanedioate (R04365, EC 2.3.1.117). Catalysed by 2,3,4,5-tetrahydropyridine-2,6-dicarboxylate N-succinyltransferase: dapD (DSM104329_03068).
(6) N-Succinyl-2-L-amino-6-oxoheptanedioate <=> N-Succinyl-LL-2,6-diaminoheptanedioate. N-Succinyl-LL-2,6-diaminoheptanedioate + 2-Oxoglutarate <=> N-Succinyl-2-L-amino-6-oxoheptanedioate + L-Glutamate (R04475, EC 2.6.1.17). Catalysed by acetylornithine/N-succinyldiaminopimelate aminotransferase: argD_2 (DSM104329_02618); N-succinyldiaminopimelate aminotransferase: dapC (DSM104329_01812), dapL (DSM104329_03067).
(7) N-Succinyl-LL-2,6-diaminoheptanedioate => LL-2,6-Diaminoheptanedioate. N-Succinyl-LL-2,6-diaminoheptanedioate + H2O <=> Succinate + LL-2,6-Diaminoheptanedioate (R02734, EC 3.5.1.18). Catalysed by succinyl-diaminopimelate desuccinylase: dapE_2 (DSM104329_03066).
(8) LL-2,6-Diaminoheptanedioate <=> meso-2,6-Diaminoheptanedioate (R02735, EC 5.1.1.7). Catalysed by diaminopimelate epimerase: dapF (DSM104329_03069).
(9) meso-2,6-Diaminoheptanedioate => L-Lysine. meso-2,6-Diaminoheptanedioate <=> L-Lysine + CO2 (R00451, EC 4.1.1.20). Catalysed by diaminopimelate decarboxylase: lysA (DSM104329_04275).

Further reactions
  2-Oxoadipate <=> L-2-Aminoadipate. L-2-Aminoadipate + 2-Oxoglutarate <=> 2-Oxoadipate + L-Glutamate (R01939, EC 2.6.1.39). Catalysed by 2-aminoadipate transaminase: lysN_3 (DSM104329_05749).
  meso-2,6-Diaminoheptanedioate => UDP-N-acetylmuramoyl-L-alanyl-gamma-D-glutamyl-meso-2,6-diaminopimelate. ATP + UDP-N-acetylmuramoyl-L-alanyl-D-glutamate + meso-2,6-Diaminoheptanedioate <=> ADP + Orthophosphate + UDP-N-acetylmuramoyl-L-alanyl-gamma-D-glutamyl-meso-2,6-diaminopimelate (R02788, EC 6.3.2.13). Catalysed by UDP-N-acetylmuramoyl-L-alanyl-D-glutamate--2,6-diaminopimelate ligase: murE (DSM104329_02140).
  UDP-N-acetylmuramoyl-L-alanyl-gamma-D-glutamyl-meso-2,6-diaminopimelate => UDP-N-acetylmuramoyl-L-alanyl-D-glutamyl-6-carboxy-L-lysyl-D-alanyl-D-alanine. ATP + UDP-N-acetylmuramoyl-L-alanyl-gamma-D-glutamyl-meso-2,6-diaminopimelate + D-Alanyl-D-alanine <=> ADP + Orthophosphate + UDP-N-acetylmuramoyl-L-alanyl-D-glutamyl-6-carboxy-L-lysyl-D-alanyl-D-alanine (R04617, EC 6.3.2.10). Catalysed by UDP-N-acetylmuramoyl-tripeptide--D-alanyl-D-alanine ligase: murF (DSM104329_02141).
  L-Homoserine <=> L-Aspartate 4-semialdehyde. L-Homoserine + NAD+ <=> L-Aspartate 4-semialdehyde + NADH + H+ (R01773, EC 1.1.1.3). Catalysed by homoserine dehydrogenase: hom (DSM104329_04274).
  L-Homoserine <=> L-Aspartate 4-semialdehyde. L-Homoserine + NADP+ <=> L-Aspartate 4-semialdehyde + NADPH + H+ (R01775, EC 1.1.1.3). Catalysed by homoserine dehydrogenase: hom.

Modules complete in this genome
  Lysine biosynthesis, succinyl-DAP pathway, aspartate => lysine (M00016)
